One subsystem of Path2Models BMID000000142508, a genome-scale metabolic model of Candida orthopsilosis (strain 90-125): 5 reactions and 6 genes.
The model assigns no subsystems; reactions are grouped by the KEGG pathway of their KEGG reaction, so a group may be only a fragment of its pathway. Arrows are two-way because the pipeline did not curate directions.

1. Glutathione: 15-HPETE oxidoreductase, EC 1.11.1.9
   15(S)-HPETE(1-) + 2 glutathione <-> glutathione disulfide(2-) + H2O + 15(S)-HETE(1-)  (intracellular)
   Genes: GPX3 [CORT_0A11990] or CORT_0F04120
   KEGG R07035

2. Glutathione: 5-HPETE oxidoreductase, EC 1.11.1.9
   2 glutathione + 5(S)-HPTE <-> glutathione disulfide(2-) + H2O + 5-hydroxy-6E,8Z,11Z,14Z-icosatetraenoate  (intracellular)
   Genes: GPX3 [CORT_0A11990] or CORT_0F04120
   KEGG R07034

3. Phosphatidylcholine 2-acylhydrolase, EC 3.1.1.4
   arachidonate + 1-acylglycerophosphocholine <-> a 1,2-diacyl-sn-glycero-3-phosphocholine + H2O  (intracellular)
   Genes: CORT_0D06530
   KEGG R01317

4. (7E,9E,11Z,14Z)-(5S,6S)-5,6-Epoxyicosa-7,9,11,14-tetraenoate hydrolase, EC 3.3.2.6
   H2O + leukotriene A4(1-) <-> leukotriene B4(1-)  (intracellular)
   Genes: LKH1 [CORT_0A04210]
   KEGG R03057

5. (5-Glutamyl)-peptide:amino-acid 5-glutamyltransferase, EC 2.3.2.2
   H(+) + an L-amino acid + leukotriene C4 <-> 5-L-glutamyl amino acid + leukotriene D4  (intracellular)
   Genes: CIS2 [CORT_0B11520] or ECM38 [CORT_0E03460]
   KEGG R03867

Subsystem: Arachidonic acid metabolism